Penicillin and cephalosporin biosynthesis - Flammeovirga kamogawensis
KEGG pathway fka00311
Organism: Flammeovirga kamogawensis (Prokaryotes > Bacteria > Bacteroidota > Flammeovirga)
Projected from a reference pathway through KEGG orthologs, so not all of it need apply to this organism.
Class: Metabolism > Biosynthesis of other secondary metabolites

[Reactions]
Cephalosporin C => Deacetylcephalosporin C. Cephalosporin C + H2O <=> Deacetylcephalosporin C + Acetate (R03062, EC 3.1.1.41). Catalysed by cephalosporin-C deacetylase: KM029_06670.
Penicillin => 6-Aminopenicillanate. Penicillin + H2O <=> Carboxylate + 6-Aminopenicillanate (R02170, EC 3.5.1.11). Catalysed by penicillin G amidase: KM029_02510.
